# mRNA surveillance pathway - Cucumis sativus (cucumber)
KEGG pathway csv03015
Organism: Cucumis sativus (cucumber) (Eukaryotes > Plants > Eudicots > Cucumber family)
Projected from a reference pathway through KEGG orthologs, so not all of it need apply to this organism.
Class: Genetic Information Processing > Translation

[Interactions and regulation (reference wiring, genes placed by orthology)]
  101216950 [NCBP1] binds 101207473 [NCBP2] and 101214107 [UPF1].
  101204180 [NUDT21]/101206856 [NUDT21] binds 101212739 [CPSF6_7]/116401617 [CPSF6_7]/116405077 [CPSF6_7].
  101211613 [CLP1] binds 101206311 [PCF11]/101223169 [PCF11].
  The complex of 101221902 [CPSF3]/101222141 [CPSF3] + 101215673 [CPSF2] + 101220950 [CPSF1] + 101213190 [CPSF4]/101215977 [CPSF4]/101220043 [CPSF4] binds the complex of 101211088 [PFS2] + 101202819 [WDR82]/101217507 [WDR82] + 101209602 [PPP1C] group (101209602 [PPP1C], 101209828 [PPP1C], 101211101 [PPP1C], 101211261 [PPP1C], 101213262 [PPP1C], 101216915 [PPP1C]) + 101210167 [SSU72].
  101202828 [SYMPK]/101213136 [SYMPK] binds the complex of 101206503 [CSTF1] + 101211663 [CSTF2] + 101208724 [CSTF3].
  101203355 [MSI] group (101203355 [MSI], 101204731 [MSI], 101207768 [MSI], 101211898 [MSI], 101217028 [MSI], 101220541 [MSI], 101222391 [MSI], 116405485 [MSI]) binds 101203793 [PABPC] group (101203793 [PABPC], 101219081 [PABPC], 101219802 [PABPC], 101223017 [PABPC]).
  101203556 [ETF1]/101218139 [ETF1] binds the complex of 101214107 [UPF1] + 101214324 [UPF2] + 101208317 [UPF3].
  The complex of 101214107 [UPF1] + 101214324 [UPF2] + 101208317 [UPF3] binds 101217809 [ERF3].
  101217809 [ERF3] binds 101203793 [PABPC] group.
  101222679 [SMG1] binds 101204474 [PPP2C] group (101204474 [PPP2C], 101207312 [PPP2C], 101210127 [PPP2C], 101216235 [PPP2C], 101222376 [PPP2R1], 101206601 [PPP2R2], 101212816 [PPP2R2], 101217120 [PPP2R2], 101205600 [PPP2R3], 101207208 [PPP2R3], 101220802 [PPP2R3], 101203139 [PPP2R5], 101203247 [PPP2R5], 101203485 [PPP2R5], 101206275 [PPP2R5], 101207767 [PPP2R5], 101213904 [PPP2R5]) and 101220502 [SMG7].
  101222679 [SMG1] activates 101214107 [UPF1] by phosphorylation and binding.
  101220502 [SMG7] binds 101214107 [UPF1].
  101219939 [HBS1] binds 101218528 [PELO].

[Genes]
  101216950: nuclear cap-binding protein subunit 1 [K12882]
  101207473: nuclear cap-binding protein subunit 2 [K12883]
  101208317: regulator of nonsense transcripts UPF3 isoform X2 [K14328]
  101216717: RNA-binding protein Y14 [K12876]
  101218026: protein mago nashi homolog [K12877]
  101222664: eukaryotic initiation factor 4A-3 [K13025; EC 5.6.2.7]
  101207274: histone deacetylase complex subunit SAP18 [K14324]
  101209745: histone deacetylase complex subunit SAP18 isoform X2 [K14324]
  101216563: pinin [K13114]
  101213308: apoptotic chromatin condensation inducer in the nucleus [K12875]
  116406242: uncharacterized protein LOC116406242 [K12875]
  101216970: serine/arginine-rich splicing factor SR45 [K14325]
  101217986: THO complex subunit 4A [K12881]
  101221953: THO complex subunit 4A isoform X1 [K12881]
  101222898: THO complex subunit 4D [K12881]
  101219875: DEAD-box ATP-dependent RNA helicase 38 [K18655; EC 5.6.2.7]
  101222195: DEAD-box ATP-dependent RNA helicase 38 [K18655; EC 5.6.2.7]
  101216938: protein GLE1 [K18723]
  101217346: DEAD-box ATP-dependent RNA helicase 56 [K12812; EC 5.6.2.7]
  101204684: partner of Y14 and mago [K14294]
  101219649: partner of Y14 and mago [K14294]
  101207842: serine/arginine repetitive matrix protein 1 isoform X1 [K13171]
  101209960: mRNA-capping enzyme isoform X1 [K13917; EC 2.7.7.50, 3.6.1.74]
  101213592: mRNA cap guanine-N7 methyltransferase 2 isoform X1 [K00565; EC 2.1.1.56]
  101217782: mRNA cap guanine-N7 methyltransferase 1 [K00565; EC 2.1.1.56]
  101204016: transcription initiation factor TFIID subunit 15b [K13098]
  101206937: polyadenylate-binding protein 3 isoform X1 [K14396]
  101213499: polyadenylate-binding protein 2 isoform X4 [K14396]
  101219586: polyadenylate-binding protein 2 [K14396]
  101222578: polyadenylate-binding protein 1 isoform X2 [K14396]
  116406110: polyadenylate-binding protein 2-like [K14396]
  116406112: polyadenylate-binding protein 2-like [K14396]
  101204180: pre-mRNA cleavage factor Im 25 kDa subunit 2 [K14397]
  101206856: pre-mRNA cleavage factor Im 25 kDa subunit 1 [K14397]
  101212739: cleavage and polyadenylation specificity factor subunit CG7185 [K14398]
  116401617: cleavage and polyadenylation specificity factor subunit CG7185-like [K14398]
  116405077: cleavage and polyadenylation specificity factor subunit CG7185-like [K14398]
  101204291: nuclear poly(A) polymerase 4 [K14376; EC 2.7.7.19]
  101205459: nuclear poly(A) polymerase 4 [K14376; EC 2.7.7.19]
  101217340: nuclear poly(A) polymerase 1 isoform X1 [K14376; EC 2.7.7.19]
  101211613: protein CLP1 homolog [K14399; EC 2.7.1.78]
  101206311: polyadenylation and cleavage factor homolog 4 [K14400]
  101223169: polyadenylation and cleavage factor homolog 4 isoform X1 [K14400]
  101220950: cleavage and polyadenylation specificity factor subunit 1 isoform X1 [K14401]
  101215673: cleavage and polyadenylation specificity factor subunit 2 [K14402]
  101221902: cleavage and polyadenylation specificity factor subunit 3-I-like [K14403; EC 3.1.27.-]
  101222141: cleavage and polyadenylation specificity factor subunit 3-I isoform X1 [K14403; EC 3.1.27.-]
  101213190: uncharacterized protein LOC101213190 [K14404]
  101215977: LOW QUALITY PROTEIN: 30-kDa cleavage and polyadenylation specificity factor 30 [K14404]
  101220043: 30-kDa cleavage and polyadenylation specificity factor 30 [K14404]
  101211088: flowering time control protein FY [K15542]
  101202819: protein ANTHESIS POMOTING FACTOR 1 [K14962]
  101217507: protein ANTHESIS POMOTING FACTOR 1 [K14962]
  101209602: serine/threonine-protein phosphatase PP1 isozyme 4 [K06269; EC 3.1.3.16]
  101209828: serine/threonine-protein phosphatase PP1 isozyme 3 [K06269; EC 3.1.3.16]
  101211101: serine/threonine-protein phosphatase PP1 [K06269; EC 3.1.3.16]
  101211261: serine/threonine-protein phosphatase PP1 isozyme 2 isoform X2 [K06269; EC 3.1.3.16]
  101213262: serine/threonine-protein phosphatase PP1 [K06269; EC 3.1.3.16]
  101216915: serine/threonine-protein phosphatase PP1 isozyme 4 [K06269; EC 3.1.3.16]
  101210167: RNA polymerase II subunit A C-terminal domain phosphatase SSU72 [K15544; EC 3.1.3.16]
  101206503: cleavage stimulation factor subunit 50 isoform X1 [K14406]
  101211663: cleavage stimulating factor 64 [K14407]
  101208724: cleavage stimulation factor subunit 77 [K14408]
  101202828: uncharacterized protein LOC101202828 isoform X1 [K06100]
  101213136: symplekin isoform X1 [K06100]
  101203355: heterogeneous nuclear ribonucleoprotein 1 [K14411]
  101204731: RNA-binding protein Musashi homolog 1 isoform X2 [K14411]
  101207768: heterogeneous nuclear ribonucleoprotein 1 [K14411]
  101211898: RNA-binding protein 1 [K14411]
  101217028: LOW QUALITY PROTEIN: heterogeneous nuclear ribonucleoprotein 1 [K14411]
  101220541: heterogeneous nuclear ribonucleoprotein 1 [K14411]
  101222391: heterogeneous nuclear ribonucleoprotein 1 [K14411]
  116405485: heterogeneous nuclear ribonucleoprotein 1-like [K14411]
  101203793: polyadenylate-binding protein 7 isoform X1 [K13126]
  101219081: polyadenylate-binding protein 3 [K13126]
  101219802: polyadenylate-binding protein 8 [K13126]
  101223017: polyadenylate-binding protein 2 [K13126]
  101203556: eukaryotic peptide chain release factor subunit 1-3 [K03265]
  101218139: eukaryotic peptide chain release factor subunit 1-3 [K03265]
  101217809: eukaryotic peptide chain release factor GTP-binding subunit [K03267]
  101214107: regulator of nonsense transcripts 1 homolog isoform X1 [K14326; EC 5.6.2.5, 5.6.2.3]
  101214324: regulator of nonsense transcripts UPF2 [K14327]
  101222679: serine/threonine-protein kinase SMG1 isoform X1 [K08873; EC 2.7.11.1]
  101220502: protein SMG7 [K14409]
  101204474: serine/threonine-protein phosphatase PP2A-4 catalytic subunit [K04382; EC 3.1.3.16]
  101207312: serine/threonine-protein phosphatase PP2A catalytic subunit [K04382; EC 3.1.3.16]
  101210127: serine/threonine-protein phosphatase PP2A catalytic subunit [K04382; EC 3.1.3.16]
  101216235: serine/threonine-protein phosphatase PP2A-2 catalytic subunit [K04382; EC 3.1.3.16]
  101222376: serine/threonine-protein phosphatase 2A 65 kDa regulatory subunit A beta isoform [K03456]
  101206601: serine/threonine protein phosphatase 2A 55 kDa regulatory subunit B beta isoform [K04354]
  101212816: serine/threonine protein phosphatase 2A 55 kDa regulatory subunit B beta isoform [K04354]
  101217120: serine/threonine protein phosphatase 2A 55 kDa regulatory subunit B beta isoform [K04354]
  101205600: probable serine/threonine protein phosphatase 2A regulatory subunit B''delta isoform X1 [K11583]
  101207208: serine/threonine protein phosphatase 2A regulatory subunit B''beta [K11583]
  101220802: probable serine/threonine-protein phosphatase 2A regulatory subunit B'' subunit TON2 [K11583]
  101203139: serine/threonine protein phosphatase 2A 57 kDa regulatory subunit B' kappa isoform [K11584]
  101203247: serine/threonine protein phosphatase 2A 57 kDa regulatory subunit B' beta isoform [K11584]
  101203485: serine/threonine protein phosphatase 2A 57 kDa regulatory subunit B' theta isoform [K11584]
  101206275: serine/threonine protein phosphatase 2A 57 kDa regulatory subunit B' kappa isoform [K11584]
  101207767: serine/threonine protein phosphatase 2A 57 kDa regulatory subunit B' beta isoform [K11584]
  101213904: serine/threonine protein phosphatase 2A 57 kDa regulatory subunit B' theta isoform [K11584]
  101219939: HBS1-like protein isoform X1 [K14416]
  101218528: protein PELOTA 1 isoform X1 [K06965]
  101222300: 30S ribosomal protein 2, chloroplastic [K28431]
